beta-Alanine metabolism - Algoriphagus sp. NBT04N3
KEGG pathway algo00410
Organism: Algoriphagus sp. NBT04N3 (Prokaryotes > Bacteria > Bacteroidota > Algoriphagus)
Projected from a reference pathway through KEGG orthologs, so not all of it need apply to this organism.
Class: Metabolism > Metabolism of other amino acids

Reactions:
* beta-Alanine => Pantothenate. ATP + (R)-Pantoate + beta-Alanine <=> AMP + Diphosphate + Pantothenate (R02473, EC 6.3.2.1). Catalysed by pantoate--beta-alanine ligase: GYM62_18145.
* L-Aspartate => beta-Alanine. L-Aspartate <=> beta-Alanine + CO2 (R00489, EC 4.1.1.11). Catalysed by aspartate 1-decarboxylase: GYM62_18150.
* 3-Ureidopropionate <=> beta-Alanine. 3-Ureidopropionate + H2O <=> beta-Alanine + CO2 + Ammonia (R00905, EC 3.5.1.6). Catalysed by beta-ureidopropionase / N-carbamoyl-L-amino-acid hydrolase: GYM62_20195.
* 3-Aminopropanal => beta-Alanine. 3-Aminopropanal + NAD+ + H2O <=> beta-Alanine + NADH + H+ (R00904, EC 1.2.1.3). Catalysed by aldehyde dehydrogenase (NAD+): GYM62_16295.
* 4-Aminobutyraldehyde => 4-Aminobutanoate. 4-Aminobutyraldehyde + NAD+ + H2O <=> 4-Aminobutanoate + NADH + H+ (R02549, EC 1.2.1.3). Catalysed by aldehyde dehydrogenase (NAD+): GYM62_16295.
